# Coenzyme metabolism > chlorophyll metabolism > chlorophyll homeostasis > regulatory factor (BCM)

Organism: Petunia axillaris
Source: MapMan bin assignment (PLAZA 5.0)

Genes assigned to this bin (1):
- Peaxi162Scf00045g00028

Identifier: 7.13.3.1
Parent bin: Coenzyme metabolism > chlorophyll metabolism > chlorophyll homeostasis
